A KEGG organism pathway
Organism: Pseudemcibacter aquimaris (Prokaryotes > Bacteria > Alphaproteobacteria > Pseudemcibacter)
Genes are placed on KEGG's reference pathway by orthology. The organism may not use every step.

Reactions
* 3-Oxo-OPC8-CoA => OPC6-CoA. OPC6-CoA + Acetyl-CoA <=> CoA + 3-Oxo-OPC8-CoA (R07891, EC 2.3.1.16). Catalysed by acetyl-CoA acyltransferase: fadA (KW060_12035), pcaF (KW060_12560).
* 3-Oxo-OPC6-CoA => OPC4-CoA. OPC4-CoA + Acetyl-CoA <=> CoA + 3-Oxo-OPC6-CoA (R07895, EC 2.3.1.16). Catalysed by acetyl-CoA acyltransferase: fadA, pcaF.
* 3-Oxo-OPC4-CoA => (+)-7-Isojasmonic acid CoA. (+)-7-Isojasmonic acid CoA + Acetyl-CoA <=> CoA + 3-Oxo-OPC4-CoA (R07899, EC 2.3.1.16). Catalysed by acetyl-CoA acyltransferase: fadA, pcaF.

The pathway described above: alpha-Linolenic acid metabolism - Pseudemcibacter aquimaris
KEGG pathway paqi00592
Class: Metabolism > Lipid metabolism
